One subsystem of Gut microbiome atlas model msp_0862, a genome-scale metabolic model of unclassified Muribaculaceae (metagenomic species pangenome msp_0862): 5 reactions.
The model file names no subsystems; reactions are grouped by the subsystem or pathway that their identifiers have in BiGG, VMH, KEGG or MetaCyc, so a group may be only a fragment of its pathway.

reaction | equation | compartment | EC | gene rule | PMID
gamma-Amino-gamma-cyanobutanoate aminohydrolase | NH3 + L-Glutamate => 2 H2O + H+ + 4-Amino-4-cyanobutanoic acid | cytosol | 3.5.5.1 | - | -
amygdalin beta-glucosidase | H2O + (R)-Amygdalin => D-Glucose + (R)-Prunasin | cytosol | 3.2.1.117 | - | -
(R)-Prunasin beta-D-glucohydrolase | H2O + (R)-Prunasin => D-Glucose + Mandelonitrile | cytosol | 3.2.1.118 | - | -
alpha-Aminopropiononitrile aminohydrolase | NH3 + Alanine => 2 H2O + H+ + alpha-Aminopropiononitrile | cytosol | 3.5.5.1 | - | -
nitrilase | NH3 + L-Alanine => 2 H2O + H+ + alpha-Aminopropiononitrile | cytosol | 3.5.5.1 | - | -

Subsystem: Cyanoamino acid metabolism